Organism: Aspergillus vadensis CBS 113365. Proteins placed by automatic annotation (unreviewed entries).

Sub-pathway: glutathione from L-cysteine and L-glutamate
Step 1 of 2: glutamate--cysteine ligase (EC 6.3.2.2). Genes: BO88DRAFT_480672 (A0A319BED0), BO88DRAFT_373633 (A0A319BNL7)
  L-cysteine + L-glutamate + ATP = gamma-L-glutamyl-L-cysteine + ADP + phosphate + H(+) [RHEA:13285]
Step 2 of 2: glutathione synthase (EC 6.3.2.3). Genes: BO88DRAFT_387905 (A0A319BAL5), BO88DRAFT_404804 (A0A319BAS7)
  gamma-L-glutamyl-L-cysteine + glycine + ATP = glutathione + ADP + phosphate + H(+) [RHEA:13557]

Not placed at a step:
Other members. Genes: BO88DRAFT_43436 (A0A319C153)

Pathway: glutathione biosynthesis (sulfur metabolism) in Aspergillus vadensis CBS 113365.
